superpathway of L-threonine biosynthesis

Organism: Shewanella oneidensis MR-1
Source: SONE211586Cyc 22.5 (computationally predicted pathway/genome database)

Steps:
[L-aspartate biosynthesis]
1. L-glutamate + oxaloacetate <=> L-aspartate + 2-oxoglutarate (EC 2.6.1.1; ASPAMINOTRANS-RXN)
   enzyme: aspartate aminotransferase AspC, encoded by aspC (SO_2350), aspC (SO_2406); located in cytosol
[L-homoserine biosynthesis]
2. L-aspartate + ATP => L-aspartyl-4-phosphate + ADP (EC 2.7.2.4; ASPARTATEKIN-RXN)
   enzyme: bifunctional aspartokinase I / homoserine dehydrogenase I ThrA, encoded by thrA (SO_3415); located in inner membrane
   enzyme: lysine-sensitive monofunctional aspartokinase LysC family, encoded by SO_3427; located in cytosol
   enzyme: lysine-sensitive aspartokinase III LysC, encoded by lysC (SO_3986); located in cytosol
   enzyme: bifunctional aspartokinase II/homoserine dehydrogenase methionine-sensitive MetL, encoded by metL (SO_4055); located in outer membrane (sensu Gram-negative Bacteria)
3. L-aspartyl-4-phosphate + NADPH + H+ => L-aspartate-semialdehyde + phosphate + NADP+ (EC 1.2.1.11; ASPARTATE-SEMIALDEHYDE-DEHYDROGENASE-RXN)
   enzyme: aspartate semialdehyde dehydrogenese Asd, encoded by asd (SO_3070); located in cytosol
4. L-aspartate-semialdehyde + NAD(P)H + H+ => L-homoserine + NAD(P)+ (EC 1.1.1.3; HOMOSERDEHYDROG-RXN)
   enzyme: bifunctional aspartokinase I / homoserine dehydrogenase I ThrA, encoded by thrA (SO_3415); located in inner membrane
   enzyme: bifunctional aspartokinase II/homoserine dehydrogenase methionine-sensitive MetL, encoded by metL (SO_4055); located in outer membrane (sensu Gram-negative Bacteria)
[L-threonine biosynthesis]
5. L-homoserine + ATP => H+ + O-phospho-L-homoserine + ADP (EC 2.7.1.39; HOMOSERKIN-RXN)
   enzyme: homoserine kinase ThrB, encoded by thrB (SO_3414)
6. O-phospho-L-homoserine + H2O => phosphate + L-threonine (EC 4.2.3.1; THRESYN-RXN)
   enzyme: threonine synthase ThrC, encoded by thrC (SO_3413); located in cytosol

Genes (8): aspC, thrA, SO_3427, lysC, metL, asd, thrB, thrC

Identifier: THRESYN-PWY
Pathway class: L-threonine Biosynthesis
Part of: superpathway of L-lysine, L-threonine and L-methionine biosynthesis I
Sub-pathways: L-aspartate biosynthesis; L-threonine biosynthesis; L-homoserine biosynthesis
Evidence: computational
